Organism: Candidatus Borkfalkia ceftriaxoniphila. Proteins placed by automatic annotation (unreviewed entries).

Sub-pathway: (R)-pantoate from 3-methyl-2-oxobutanoate
Step 2 of 2: 2-dehydropantoate 2-reductase (EC 1.1.1.169). Genes: ESZ91_01575 (A0A4Q2K8U3)
  (R)-pantoate + NADP(+) = 2-dehydropantoate + NADPH + H(+) [RHEA:16233]

Pathway: (R)-pantothenate biosynthesis (cofactor biosynthesis) in Candidatus Borkfalkia ceftriaxoniphila.
